Pathway: Glycolysis / Gluconeogenesis - Corynebacterium zhongnanshanii
KEGG pathway czo00010
Organism: Corynebacterium zhongnanshanii (Prokaryotes > Bacteria > Actinomycetota > Corynebacterium)
Genes are placed on KEGG's reference pathway by orthology. The organism may not use every step.
Class: Metabolism > Carbohydrate metabolism

[Glycolysis (Embden-Meyerhof pathway), glucose => pyruvate (module M00001, complete in this genome)]
1. alpha-D-Glucose => alpha-D-Glucose 6-phosphate. ATP + alpha-D-Glucose <=> ADP + alpha-D-Glucose 6-phosphate (R01786, EC 2.7.1.2). Catalysed by glucokinase: IAU67_03285. Alternatively: Polyphosphate + alpha-D-Glucose <=> Polyphosphate + alpha-D-Glucose 6-phosphate (R02189, EC 2.7.1.63). Catalysed by polyphosphate glucokinase: IAU67_04970.
2. alpha-D-Glucose 6-phosphate <=> D-Fructose 6-phosphate (R13199, EC 5.3.1.9). Catalysed by glucose-6-phosphate isomerase: pgi (IAU67_02220).
3. D-Fructose 6-phosphate => D-Fructose 1,6-bisphosphate. ATP + D-Fructose 6-phosphate <=> ADP + D-Fructose 1,6-bisphosphate (R00756, EC 2.7.1.11). Catalysed by ATP-dependent phosphofructokinase / diphosphate-dependent phosphofructokinase: IAU67_05905.
4. D-Fructose 1,6-bisphosphate <=> Glycerone phosphate + D-Glyceraldehyde 3-phosphate (R01068, EC 4.1.2.13). Catalysed by fructose-bisphosphate aldolase, class II: fbaA (IAU67_01170).
5. Glycerone phosphate <=> D-Glyceraldehyde 3-phosphate. D-Glyceraldehyde 3-phosphate <=> Glycerone phosphate (R01015, EC 5.3.1.1). Catalysed by triosephosphate isomerase (TIM): IAU67_04540.
6. D-Glyceraldehyde 3-phosphate <=> 3-Phospho-D-glyceroyl phosphate. D-Glyceraldehyde 3-phosphate + Orthophosphate + NAD+ <=> 3-Phospho-D-glyceroyl phosphate + NADH + H+ (R01061, EC 1.2.1.12). Catalysed by glyceraldehyde 3-phosphate dehydrogenase (phosphorylating): IAU67_03980, gap (IAU67_04550).
7. 3-Phospho-D-glyceroyl phosphate <=> 3-Phospho-D-glycerate. ATP + 3-Phospho-D-glycerate <=> ADP + 3-Phospho-D-glyceroyl phosphate (R01512, EC 2.7.2.3). Catalysed by phosphoglycerate kinase: IAU67_04545.
8. 3-Phospho-D-glycerate <=> 2-Phospho-D-glycerate. 2-Phospho-D-glycerate <=> 3-Phospho-D-glycerate (R01518, EC 5.4.2.11). Catalysed by 2,3-bisphosphoglycerate-dependent phosphoglycerate mutase: IAU67_08920.
9. 2-Phospho-D-glycerate <=> Phosphoenolpyruvate. 2-Phospho-D-glycerate <=> Phosphoenolpyruvate + H2O (R00658, EC 4.2.1.11). Catalysed by enolase 1/2/3: eno (IAU67_06685).
10. Phosphoenolpyruvate => Pyruvate. ATP + Pyruvate <=> ADP + Phosphoenolpyruvate (R00200, EC 2.7.1.40). Catalysed by pyruvate kinase: pyk (IAU67_03620).

[Gluconeogenesis, oxaloacetate => fructose-6P (module M00003, complete in this genome)]
1. Oxaloacetate => Phosphoenolpyruvate. GTP + Oxaloacetate <=> GDP + Phosphoenolpyruvate + CO2 (R00431, EC 4.1.1.32). Catalysed by phosphoenolpyruvate carboxykinase (GTP): IAU67_00775. Alternatively: ITP + Oxaloacetate <=> IDP + Phosphoenolpyruvate + CO2 (R00726, EC 4.1.1.32). Catalysed by phosphoenolpyruvate carboxykinase (GTP): IAU67_00775.
2. Phosphoenolpyruvate <=> 2-Phospho-D-glycerate. Reaction R00658 (eno), as in step 9 of module M00001.
3. 2-Phospho-D-glycerate <=> 3-Phospho-D-glycerate. Reaction R01518 (IAU67_08920), as in step 8 of module M00001.
4. 3-Phospho-D-glycerate <=> 3-Phospho-D-glyceroyl phosphate. Reaction R01512 (IAU67_04545), as in step 7 of module M00001.
5. 3-Phospho-D-glyceroyl phosphate <=> D-Glyceraldehyde 3-phosphate. Reaction R01061 (IAU67_03980, gap), as in step 6 of module M00001.
6. D-Glyceraldehyde 3-phosphate <=> Glycerone phosphate. Reaction R01015 (IAU67_04540), as in step 5 of module M00001.
7. Glycerone phosphate + D-Glyceraldehyde 3-phosphate <=> D-Fructose 1,6-bisphosphate. Reaction R01068 (fbaA), as in step 4 of module M00001.
8. D-Fructose 1,6-bisphosphate => D-Fructose 6-phosphate. D-Fructose 1,6-bisphosphate + H2O <=> D-Fructose 6-phosphate + Orthophosphate (R00762, EC 3.1.3.11). Catalysed by fructose-1,6-bisphosphatase II: glpX (IAU67_06500).

[Further reactions]
- [Dihydrolipoyllysine-residue acetyltransferase] S-acetyldihydrolipoyllysine <=> Acetyl-CoA + Enzyme N6-(dihydrolipoyl)lysine. Acetyl-CoA + Enzyme N6-(dihydrolipoyl)lysine <=> CoA + [Dihydrolipoyllysine-residue acetyltransferase] S-acetyldihydrolipoyllysine (R02569, EC 2.3.1.12). Catalysed by pyruvate dehydrogenase E2 component (dihydrolipoyllysine-residue acetyltransferase): sucB (IAU67_03190).
- Enzyme N6-(dihydrolipoyl)lysine <=> Enzyme N6-(lipoyl)lysine. Enzyme N6-(dihydrolipoyl)lysine + NAD+ <=> Enzyme N6-(lipoyl)lysine + NADH + H+ (R07618, EC 1.8.1.4). Catalysed by dihydrolipoyl dehydrogenase: lpdA (IAU67_09180).
- alpha-D-Glucose <=> beta-D-Glucose (R01602, EC 5.1.3.3). Catalysed by aldose 1-epimerase: IAU67_01495.
- beta-D-Glucose => beta-D-Glucose 6-phosphate. ATP + beta-D-Glucose <=> ADP + beta-D-Glucose 6-phosphate (R01600, EC 2.7.1.2). Catalysed by glucokinase: IAU67_03285.
- beta-D-Glucose => beta-D-Glucose 6-phosphate. Polyphosphate + beta-D-Glucose <=> Polyphosphate + beta-D-Glucose 6-phosphate (R02187, EC 2.7.1.63). Catalysed by polyphosphate glucokinase: IAU67_04970.
- alpha-D-Glucose 6-phosphate <=> beta-D-Glucose 6-phosphate (R02739, EC 5.3.1.9). Catalysed by glucose-6-phosphate isomerase: pgi.
- alpha-D-Glucose 6-phosphate <=> beta-D-Fructose 6-phosphate (R02740, EC 5.3.1.9). Catalysed by glucose-6-phosphate isomerase: pgi.
- D-Fructose 6-phosphate <=> D-Fructose 1,6-bisphosphate. Diphosphate + D-Fructose 6-phosphate <=> Orthophosphate + D-Fructose 1,6-bisphosphate (R00764, EC 2.7.1.90). Catalysed by ATP-dependent phosphofructokinase / diphosphate-dependent phosphofructokinase: IAU67_05905.
- Acetaldehyde <=> Acetate. Acetaldehyde + NADP+ + H2O <=> Acetate + NADPH + H+ (R00711, EC 1.2.1.-). Catalysed by aldehyde dehydrogenase: IAU67_01110.
- Ethanol <=> Acetaldehyde. Ethanol + NADP+ <=> Acetaldehyde + NADPH + H+ (R00746, EC 1.1.1.2). Catalysed by alcohol dehydrogenase (NADP+): IAU67_04085.
- Ethanol <=> Acetaldehyde. Ethanol + NAD+ <=> Acetaldehyde + NADH + H+ (R00754, EC 1.1.1.1). Catalysed by alcohol dehydrogenase, propanol-preferring: IAU67_05835.

[Modules complete in this genome]
- Glycolysis, core module involving three-carbon compounds (M00002)
- Gluconeogenesis, oxaloacetate => fructose-6P (M00003)
- Glycolysis (Embden-Meyerhof pathway), glucose => pyruvate (M00001)
